Urea degradation in Zavarzinia compransoris

Class: Nitrogen metabolism. Proteins placed by automatic annotation (unreviewed entries).

Sub-pathway: CO(2) and NH(3) from urea (urease route)
Step 1 of 1: urease (EC 3.5.1.5). Genes: ureB (DKG75_11065, A0A317E1L8), ureA (DKG75_11070, A0A317E1Q7), ureC (DKG75_11060, A0A317E2Z0)
  urea + 2 H2O + H(+) = hydrogencarbonate + 2 NH4(+) [RHEA:20557]
